One subsystem of EMBL GEMs Lentibacillus amyloliquefaciens LAM0015, a genome-scale metabolic model of Lentibacillus amyloliquefaciens LAM0015: 13 reactions and 7 genes.
The model file names no subsystems; reactions are grouped by the subsystem or pathway that their identifiers have in BiGG, VMH, KEGG or MetaCyc, so a group may be only a fragment of its pathway.

- H2O + Two disacharide linked murein units, tetrapeptide corsslinked tetrapeptide (A2pm->D-ala) (middle of chain) => Two linked disacharide tetrapeptide murein units (uncrosslinked, middle of chain) in the periplasm. Murein D,D-endopeptidase (murein4px4p) (periplasm), no gene assigned.
- Two linked disacharide tetrapeptide murein units (uncrosslinked, middle of chain) => 2 N-Acetyl-D-glucosamine(anhydrous)N-Acetylmuramyl-tetrapeptide in the periplasm. Murein lytic transglycosylase (murein4p4p) (periplasm), encoded by WP_068446356.1.
- N-Acetyl-D-glucosamine(anhydrous)N-Acetylmuramyl-tetrapeptide + H2O => L-alanine-D-glutamate-meso-2,6-diaminoheptanedioate-D-alanine + N-Acetyl-D-glucosamine(anhydrous)N-Acetylmuramic acid in the periplasm. N-Acetyl-D-glucosamine(anhydrous)N-Acetylmuramyl-tetrapeptide amidase (periplasm), encoded by WP_068444252.1.
- L-alanine-D-glutamate-meso-2,6-diaminoheptanedioate-D-alanine + H2O => L-alanine-D-glutamate-meso-2,6-diaminoheptanedioate + D-Alanine in the periplasm. Tetrapeptide L,D-carboxypeptidase (periplasm), no gene assigned.
- ATP [cytosol] + H2O [cytosol] + L-alanine-D-glutamate-meso-2,6-diaminoheptanedioate [periplasm] => L-alanine-D-glutamate-meso-2,6-diaminoheptanedioate [cytosol] + ADP [cytosol] + H+ [cytosol] + Phosphate [cytosol]. Tripeptide (LalaDgluMdap) transport via ABC system (periplasm), no gene assigned.
- L-alanine-D-glutamate-meso-2,6-diaminoheptanedioate + H2O => Meso-2,6-Diaminoheptanedioate + L-alanine-D-glutamate in the cytosol. L-alanyl-gamma-D-glutamyl-meso-diaminopimelate hydrolase, no gene assigned.
- L-alanine-D-glutamate <=> L-alanine-L-glutamate in the cytosol. L-alanyl-gamma-glutamate epimerase (EC 5.1.1.20), no gene assigned.
- L-alanine-L-glutamate + H2O => L-Alanine + L-Glutamate in the cytosol. L-alanyl-gamma-L-glutamate peptidase (EC 3.4.13.18), encoded by WP_068442728.1.
- H2O + Two disacharide linked murein units, tripeptide crosslinked tripeptide (A2pm->A2pm) (middle of chain) => Two linked disacharide tripeptide murein units (uncrosslinked, middle of chain) in the periplasm. Murein L,D-endopeptidase (murein3px3p) (periplasm), encoded by WP_068441110.1 or WP_068445004.1 or WP_068447775.1 or WP_082684305.1.
- Two linked disacharide tripeptide murein units (uncrosslinked, middle of chain) => 2 N-Acetyl-D-glucosamine(anhydrous)N-Acetylmuramyl-tripeptide in the periplasm. Murein lytic transglycosylase (murein3p3p) (periplasm), encoded by WP_068446356.1.
- N-Acetyl-D-glucosamine(anhydrous)N-Acetylmuramyl-tripeptide + H2O => L-alanine-D-glutamate-meso-2,6-diaminoheptanedioate + N-Acetyl-D-glucosamine(anhydrous)N-Acetylmuramic acid in the periplasm. N-Acetyl-D-glucosamine(anhydrous)N-Acetylmuramyl-tripeptide amidase (periplasm), encoded by WP_068444252.1.
- H2O + Two disacharide linked murein units, pentapeptide corsslinked tripeptide (A2pm->A2pm) (middle of chain) => Two linked disacharide pentapeptide and tripeptide murein units (uncrosslinked, middle of chain) in the periplasm. Murein L,D-endopeptidase (murein5px3p) (periplasm), encoded by WP_068441110.1 or WP_068445004.1 or WP_068447775.1 or WP_082684305.1.
- Two linked disacharide tetrapeptide and tripeptide murein units (uncrosslinked, middle of chain) => N-Acetyl-D-glucosamine(anhydrous)N-Acetylmuramyl-tripeptide + N-Acetyl-D-glucosamine(anhydrous)N-Acetylmuramyl-tetrapeptide in the periplasm. Murein lytic transglycosylase (murein4p3p) (periplasm), encoded by WP_068446356.1.

Subsystem: Murein Recycling